MapMan bin: Secondary metabolism > terpenoids > carotenoid biosynthesis > apocarotenoids
Species: Cucumis sativus
Database: MapMan bin assignment (MapMan store resource 536)
Identifier: 9.1.6.3
Parent bin: Secondary metabolism > terpenoids > carotenoid biosynthesis
Child terms with annotated genes: Secondary metabolism > terpenoids > carotenoid biosynthesis > apocarotenoids > class-CCD1 carotenoid cleavage dioxygenase (1); Secondary metabolism > terpenoids > carotenoid biosynthesis > apocarotenoids > class-CCD4 carotenoid cleavage dioxygenase (1); Secondary metabolism > terpenoids > carotenoid biosynthesis > apocarotenoids > zaxinone synthase (ZAS) (1)

Secondary metabolism > terpenoids > carotenoid biosynthesis > apocarotenoids > class-CCD1 carotenoid cleavage dioxygenase (1):
csav3_7g031010

Secondary metabolism > terpenoids > carotenoid biosynthesis > apocarotenoids > class-CCD4 carotenoid cleavage dioxygenase (1):
csav3_4g007180

Secondary metabolism > terpenoids > carotenoid biosynthesis > apocarotenoids > zaxinone synthase (ZAS) (1):
- csav3_3g048570
